Pathway: DNA replication - Metapseudomonas resinovorans
KEGG pathway pre03030
Organism: Metapseudomonas resinovorans (Prokaryotes > Bacteria > other Gammaproteobacteria > Metapseudomonas)
Projected from a reference pathway through KEGG orthologs, so not all of it need apply to this organism.
Class: Genetic Information Processing > Replication and repair

## Genes
- PCA10_04610: putative exonuclease [K02342; EC 2.7.7.7]
- PCA10_08440: putative exonuclease [K02342; EC 2.7.7.7]
- dnaQ (PCA10_36700): DNA polymerase III epsilon subunit [K02342; EC 2.7.7.7]
- dnaE (PCA10_45190): DNA polymerase III alpha subunit [K02337; EC 2.7.7.7]
- dnaX (PCA10_19520): DNA polymerase III gamma/tau subunit [K02343; EC 2.7.7.7]
- holB (PCA10_37860): DNA polymerase III delta' subunit [K02341; EC 2.7.7.7]
- holA (PCA10_08060): DNA polymerase III delta subunit [K02340; EC 2.7.7.7]
- holC (PCA10_11180): DNA polymerase III chi subunit [K02339; EC 2.7.7.7]
- dnaN (PCA10_00020): DNA polymerase III beta subunit [K02338; EC 2.7.7.7]
- dnaB (PCA10_51680): replicative DNA helicase [K02314; EC 5.6.2.3]
- dnaG (PCA10_05260): DNA primase [K02316; EC 2.7.7.101]
- ssb (PCA10_06210): single-stranded DNA-binding protein [K03111]
- ssb (PCA10_p1410): single-stranded DNA-binding protein [K03111]
- rnhA (PCA10_36710): ribonuclease H [K03469; EC 3.1.26.4]
- rnhB (PCA10_45200): ribonuclease HII [K03470; EC 3.1.26.4]
- polA (PCA10_00730): DNA polymerase I [K02335; EC 2.7.7.7]
- ligB (PCA10_03690): DNA ligase [K01972; EC 6.5.1.2]
- ligA (PCA10_19370): DNA ligase [K01972; EC 6.5.1.2]
